# Cell cycle organisation > organellar DNA replication > single-stranded DNA (ssDNA) maintenance > ssDNA-binding protein (SSB)

Organism: Davidia involucrata
Source: MapMan bin assignment (PLAZA 5.0)

Genes assigned to this bin (4):
Dinv36892, Dinv38598, Dinv05263, Dinv30851

Identifier: 13.5.5.1
Parent bin: Cell cycle organisation > organellar DNA replication > single-stranded DNA (ssDNA) maintenance
